A KEGG organism pathway
Organism: Nodularia sphaerocarpa (Prokaryotes > Bacteria > Cyanobacteriota > Nodularia)
The steps and any description are KEGG's general ones. This genome's genes are matched to them by orthology.

## Reaction sequence 1
Step 1: D-Glucose 1-phosphate => UDP-glucose. UTP + D-Glucose 1-phosphate <=> Diphosphate + UDP-glucose (R00289, EC 2.7.7.9). Catalysed by UTP---glucose-1-phosphate uridylyltransferase: cugP_1 (BDGGKGIB_00733).
Step 2: UDP-glucose => UDP-6-sulfoquinovose. UDP-glucose + Sulfite <=> UDP-6-sulfoquinovose + H2O (R05775, EC 3.13.1.1). Catalysed by UDP-sulfoquinovose synthase: galE_1 (BDGGKGIB_02599).
Step 3: UDP-6-sulfoquinovose + 1,2-Diacyl-sn-glycerol => Sulfoquinovosyldiacylglycerol. UDP-6-sulfoquinovose + 1,2-Diacyl-sn-glycerol <=> Sulfoquinovosyldiacylglycerol + UDP (R06867). Catalysed by sulfoquinovosyltransferase: mgtA_2 (BDGGKGIB_02600).

## Further reactions
(2R)-3-Sulfolactate <=> 3-Sulfopyruvate. (2R)-3-Sulfolactate + NAD+ <=> 3-Sulfopyruvate + NADH + H+ (R07136, EC 1.1.1.37). Catalysed by malate dehydrogenase: mdh (BDGGKGIB_02264).

The pathway described above: Sulfoquinovose metabolism - Nodularia sphaerocarpa
KEGG pathway nsph00566

## Modules complete in this genome
Sulfoquinovosyldiacylglycerol (SQDG) biosynthesis, glucose-1P => SQDG (M01048)
